One subsystem of AGORA2 Eggerthella lenta W1BHI6, a genome-scale metabolic model of Eggerthella lenta W1BHI6, version 2.01: 17 reactions and 20 genes.

1. 1-deoxy-D-xylulose 5-phosphate synthase, EC 4.1.3.37
   Glyceraldehyde 3-phosphate + H+ + Pyruvate -> CO2 + 1-deoxy-D-xylulose 5-phosphate  (cytosol)
   Genes: Eggerthella_lenta_W1BHI6.CDS.1824_CDS or Eggerthella_lenta_W1BHI6.CDS.1824

2. 1-deoxy-D-xylulose reductoisomerase, reversible, EC 1.1.1.267
   1-deoxy-D-xylulose 5-phosphate + H+ + NADPH <-> 2-C-methyl-D-erythritol 4-phosphate + NADP+  (cytosol)
   Genes: Eggerthella_lenta_W1BHI6.CDS.2410_CDS or Eggerthella_lenta_W1BHI6.CDS.2410

3. 2-C-methyl-D-erythritol 4-phosphate cytidylyltransferase, EC 2.7.7.60
   2-C-methyl-D-erythritol 4-phosphate + CTP + H+ -> 4-(cytidine 5-diphospho)-2-C-methyl-D-erythritol + Diphosphate  (cytosol)
   Genes: Eggerthella_lenta_W1BHI6.CDS.2828_CDS or Eggerthella_lenta_W1BHI6.CDS.2828

4. 4-(cytidine 5-diphospho)-2-C-methyl-D-erythritol kinase, EC 2.7.1.148
   4-(cytidine 5-diphospho)-2-C-methyl-D-erythritol + ATP -> 2-phospho-4-(cytidine 5-diphospho)-2-C-methyl-D-erythritol + ADP + H+  (cytosol)
   Genes: Eggerthella_lenta_W1BHI6.CDS.2539 or Eggerthella_lenta_W1BHI6.CDS.2539_CDS

5. 2-C-methyl-D-erythritol 2,4-cyclodiphosphate synthase, EC 4.6.1.12
   2-phospho-4-(cytidine 5-diphospho)-2-C-methyl-D-erythritol -> 2-C-methyl-D-erythritol 2,4-cyclodiphosphate + CMP  (cytosol)
   Genes: Eggerthella_lenta_W1BHI6.CDS.2826_CDS or Eggerthella_lenta_W1BHI6.CDS.2826

6. 2C-methyl-D-erythritol 2,4 cyclodiphosphate dehydratase, EC 1.17.7.1
   2-C-methyl-D-erythritol 2,4-cyclodiphosphate + NADH -> 1-hydroxy-2-methyl-2-(E)-butenyl 4-diphosphate + H2O + NAD+  (cytosol)
   Genes: Eggerthella_lenta_W1BHI6.CDS.2406_CDS or Eggerthella_lenta_W1BHI6.CDS.2406

7. 1-hydroxy-2-methyl-2-(E)-butenyl 4-diphosphate reductase (dmpp), EC 1.17.1.2
   1-hydroxy-2-methyl-2-(E)-butenyl 4-diphosphate + H+ + NADH -> Dimethylallyl diphosphate + H2O + NAD+  (cytosol)
   Genes: Eggerthella_lenta_W1BHI6.CDS.196 or Eggerthella_lenta_W1BHI6.CDS.196_CDS

8. 4-hydroxy-3-methylbut-2-enyl diphosphate reductase (NADP), reversible, EC 1.17.1.2
   1-hydroxy-2-methyl-2-(E)-butenyl 4-diphosphate + H+ + NADPH <-> Dimethylallyl diphosphate + H2O + NADP+  (cytosol)
   Genes: Eggerthella_lenta_W1BHI6.CDS.196 or Eggerthella_lenta_W1BHI6.CDS.196_CDS

9. dimethylallyl-diphosphate:leachianone-G 2-dimethylallyltransferase
   Dimethylallyl diphosphate + Leachianone G <-> Diphosphate + Sophoraflavanone G  (cytosol)
   Genes: Eggerthella_lenta_W1BHI6.CDS.564 or Eggerthella_lenta_W1BHI6.CDS.564_CDS

10. dimethylallyl-diphosphate:naringenin 8-dimethylallyltransferase
   Dimethylallyl diphosphate + Naringenin <-> Flavaprenin + Diphosphate  (cytosol)
   Genes: Eggerthella_lenta_W1BHI6.CDS.586 or Eggerthella_lenta_W1BHI6.CDS.586_CDS

11. 1-hydroxy-2-methyl-2-(E)-butenyl 4-diphosphate reductase (ipdp), EC 1.17.1.2
   1-hydroxy-2-methyl-2-(E)-butenyl 4-diphosphate + H+ + NADH -> H2O + Isopentenyl diphosphate + NAD+  (cytosol)
   Genes: Eggerthella_lenta_W1BHI6.CDS.196 or Eggerthella_lenta_W1BHI6.CDS.196_CDS

12. geranylgeranyltranstransferase, EC 2.5.1.81
   2-trans,6-trans,10-trans-geranylgeranyl diphosphate(3-) + Isopentenyl diphosphate -> all-trans-Pentaprenyl diphosphate + Diphosphate  (cytosol)
   Genes: Eggerthella_lenta_W1BHI6.CDS.2329_CDS or Eggerthella_lenta_W1BHI6.CDS.2329

13. trans-pentaprenyltranstransferase, EC 2.5.1.90
   Isopentenyl diphosphate + all-trans-Pentaprenyl diphosphate -> all-trans-Hexaprenyl diphosphate + Diphosphate  (cytosol)
   Genes: Eggerthella_lenta_W1BHI6.CDS.2329 or Eggerthella_lenta_W1BHI6.CDS.2329_CDS

14. trans-hexaprenyltranstransferase, EC 2.5.1.30
   all-trans-Hexaprenyl diphosphate + Isopentenyl diphosphate -> all-trans-Heptaprenyl diphosphate + Diphosphate  (cytosol)
   Genes: (Eggerthella_lenta_W1BHI6.CDS.2329_CDS or Eggerthella_lenta_W1BHI6.CDS.2329) and unknown gene

15. all-trans-Heptaprenyltransferase, EC 2.5.1.90
   all-trans-Heptaprenyl diphosphate + Isopentenyl diphosphate -> all-trans-Octaprenyl diphosphate + Diphosphate  (cytosol)

16. prenyl transferase, EC 2.5.1.30
   Farnesyl diphosphate + 4 Isopentenyl diphosphate -> all-trans-Heptaprenyl diphosphate + 4 Diphosphate  (cytosol)

17. isopentenyl-diphosphateNAD(P)+ oxidoreductase, EC 1.17.1.2
   1-hydroxy-2-methyl-2-(E)-butenyl 4-diphosphate + H+ + NADPH -> H2O + Isopentenyl diphosphate + NADP+  (cytosol)
   Genes: Eggerthella_lenta_W1BHI6.CDS.196_CDS or Eggerthella_lenta_W1BHI6.CDS.196

Subsystem: Terpenoid backbone biosynthesis